UDP-alpha-D-xylose biosynthesis in Arundinibacter roseus

Class: Nucleotide-sugar biosynthesis. Proteins placed by automatic annotation (unreviewed entries).

Other members. Genes: EZE20_22960 (A0A4R4JVQ3)
